Organism: Penicillium italicum. Proteins placed by automatic annotation (unreviewed entries).

Member: 2-(3-amino-3-carboxypropyl)histidine synthase (EC 2.5.1.108). Genes: PITC_016740 (A0A0A2L3Y9)
  L-histidyl-[translation elongation factor 2] + S-adenosyl-L-methionine = 2-[(3S)-amino-3-carboxypropyl]-L-histidyl-[translation elongation factor 2] + S-methyl-5'-thioadenosine + H(+) [RHEA:36783]
Member: diphthine methyl ester synthase (EC 2.1.1.314). Genes: PITC_091350 (A0A0A2L926)
  2-[(3S)-amino-3-carboxypropyl]-L-histidyl-[translation elongation factor 2] + 4 S-adenosyl-L-methionine = diphthine methyl ester-[translation elongation factor 2] + 4 S-adenosyl-L-homocysteine + 3 H(+) [RHEA:42652]
Member. Genes: PITC_069310 (A0A0A2LH05)
  2 [3Fe-4S](0)-[protein] + 2 Fe(2+)-[Dph3] + NADH = 2 [4Fe-4S](1+)-[protein] + 2 [Dph3] + NAD(+) + H(+) [RHEA:71239]
  [3Fe-4S](1+)-[protein] + Fe(2+)-[Dph3] = [3Fe-4S](0)-[protein] + Fe(3+)-[Dph3] [RHEA:71235]
Other members. Genes: PITC_026760 (A0A0A2KYH6), PITC_092690 (A0A0A2LBJ9)

Pathway: peptidyl-diphthamide biosynthesis (protein modification) in Penicillium italicum.
